Nitrogen metabolism - Microbacterium schleiferi
KEGG pathway msf00910
Organism: Microbacterium schleiferi (Prokaryotes > Bacteria > Actinomycetota > Microbacterium)
The steps and any description are KEGG's general ones. This genome's genes are matched to them by orthology.
Class: Metabolism > Energy metabolism

[Reactions]
Ammonia => L-Glutamine. ATP + L-Glutamate + Ammonia <=> ADP + Orthophosphate + L-Glutamine (R00253, EC 6.3.1.2). Catalysed by glutamine synthetase: IT882_08165.
L-Glutamate <=> Ammonia. L-Glutamate + NADP+ + H2O <=> 2-Oxoglutarate + Ammonia + NADPH + H+ (R00248, EC 1.4.1.13). Catalysed by glutamate synthase (NADPH) large chain: gltB (IT882_07470).
L-Glutamine => L-Glutamate. 2 L-Glutamate + NADP+ <=> L-Glutamine + 2-Oxoglutarate + NADPH + H+ (R00114, EC 1.4.1.13). Catalysed by glutamate synthase (NADPH) large chain: gltB.
CO2 => HCO3-. HCO3- + H+ <=> CO2 + H2O (R10092, EC 4.2.1.1). Catalysed by carbonic anhydrase: IT882_06460, IT882_10720.
